Glycolysis in Paenibacillus solani

Class: Carbohydrate degradation. Proteins placed by automatic annotation (unreviewed entries).

Sub-pathway: D-glyceraldehyde 3-phosphate and glycerone phosphate from D-glucose
Step 2 of 4: glucose-6-phosphate isomerase (EC 5.3.1.9). Genes: pgi (AM231_18875, A0A0M1NJX3)
  alpha-D-glucose 6-phosphate = beta-D-fructose 6-phosphate [RHEA:11816]
Step 3 of 4: 6-phosphofructokinase (EC 2.7.1.11). Genes: pfkA (AM231_15855, A0A0M1P814)
  beta-D-fructose 6-phosphate + ATP = beta-D-fructose 1,6-bisphosphate + ADP + H(+) [RHEA:16109]

Sub-pathway: D-glyceraldehyde 3-phosphate from glycerone phosphate
Step 1 of 1: triose-phosphate isomerase (EC 5.3.1.1). Genes: tpiA (AM231_17095, A0A0M1NZP9)
  D-glyceraldehyde 3-phosphate = dihydroxyacetone phosphate [RHEA:18585]

Sub-pathway: pyruvate from D-glyceraldehyde 3-phosphate
Step 2 of 5: phosphoglycerate kinase (EC 2.7.2.3). Genes: pgk (AM231_17100, A0A0M1NZC6)
  (2R)-3-phosphoglycerate + ATP = (2R)-3-phospho-glyceroyl phosphate + ADP [RHEA:14801]
Step 3 of 5: phosphoglycerate mutase (2,3-diphosphoglycerate-dependent) (EC 5.4.2.11); phosphoglycerate mutase (2,3-diphosphoglycerate-independent) (EC 5.4.2.12). Genes: gpmI (AM231_17090, A0A0M1NZG8), gpmA (AM231_10380, A0A0M1P633)
  (2R)-2-phosphoglycerate = (2R)-3-phosphoglycerate [RHEA:15901]
Step 4 of 5: phosphopyruvate hydratase (EC 4.2.1.11). Genes: eno (AM231_17085, A0A0M1P022)
  (2R)-2-phosphoglycerate = phosphoenolpyruvate + H2O [RHEA:10164]
Step 5 of 5: pyruvate kinase (EC 2.7.1.40). Genes: AM231_17660 (A0A0M1NJ15), AM231_01345 (A0A0M1P095)
  pyruvate + ATP = phosphoenolpyruvate + ADP + H(+) [RHEA:18157]
